Quorum sensing - Xanthomonas euvesicatoria pv. citrumelo F1
KEGG pathway xax02024
Organism: Xanthomonas euvesicatoria pv. citrumelo F1 (Prokaryotes > Bacteria > other Gammaproteobacteria > Xanthomonas)
Derived from the reference map by orthology, which does not show that the pathway is active here.
Class: Cellular Processes > Cellular community - prokaryotes

Quorum sensing (QS) is a regulatory system that allows bacteria to share information about cell density and adjust gene expression accordingly. All QS bacteria produce and release chemical signal molecules called autoinducers (AIs) that increase in concentration as a function of cell density. The most commonly studied AIs belong to one of the following three categories: acylated homoserine lactones, also referred to as AI-1, used by Gram-negative bacteria; peptide signals, used by Gram-positive bacteria; and AI-2, used by both Gram-negative and Gram-positive bacteria. QS can be divided into at least 4 steps: production of AIs by the bacterial cell; release of AIs, either actively or passively, into the surrounding environment; recognition of AIs by specific receptors; and leading to changes in gene regulation once they exceed a threshold concentration. The processes controlled by QS include virulence, competence, conjugation, antibiotic production, motility, sporulation, and biofilm formation.

[Interactions and regulation (reference wiring, genes placed by orthology)]
  rpfB is linked to rpfC via cis-11-Methyl-2-dodecenoic acid.
  rpfC activates rpfG by phosphorylation.
  rpfG acts indirectly on XACM_3418 [xagA], XACM_3417 [xagB], XACM_3416 [xagC] and XACM_1819 [gmuG].
  rpfF is linked to rpfC via cis-11-Methyl-2-dodecenoic acid.
  clp induces expression of zur.

[Genes]
  hfq (XACM_1756): RNA-binding protein Hfq [K03666]
  trpE (XACM_0468): anthranilate synthase component I [K01657; EC 4.1.3.27]
  trpG (XACM_0471): anthranilate synthase component II [K01658; EC 4.1.3.27]
  aroG (XACM_0534): phospho-2-dehydro-3-deoxyheptonate aldolase [K01626; EC 2.5.1.54]
  XACM_0982: 3-deoxy-7-phosphoheptulonate synthase [K01626; EC 2.5.1.54]
  kdpE (XACM_0756): two-component system regulatory protein [K07667]
  XACM_2286: conjugal transfer protein TrbJ [K20266]
  XACM_2284: conjugal transfer protein TrbL [K07344]
  rpfF (XACM_1901): enoyl-CoA hydratase [K13816]
  XACM_0458: Zinc metalloprotease precursor [K20273]
  rpfB (XACM_1902): long-chain fatty acyl CoA ligase [K01897; EC 6.2.1.3]
  rpfC (XACM_1900): sensory/regulatory protein RpfC [K10715; EC 2.7.13.3]
  rpfG (XACM_1898): response regulator [K13815]
  clp (XACM_0476): cAMP-regulatory protein [K10914]
  zur (XACM_2792): FUR family transcriptional regulator [K09823]
  XACM_3418: hypothetical protein [K20326]
  XACM_3417: Glycosyltransferase [K20327]
  XACM_3416: hypothetical protein [K20328]
  XACM_1819: mannan endo-1,4-beta-mannosidase [K01218; EC 3.2.1.78]
  XACM_3692: GTP cyclohydrolase [K01497; EC 3.5.4.25]
  ribD (XACM_0742): riboflavin biosynthesis protein RibD [K11752; EC 3.5.4.26, 1.1.1.193]
  oprN3 (XACM_1431): outer membrane efflux protein [K18139]
  oprN9 (XACM_2788): outer membrane protein [K18139]
  XACM_4260: inner membrane protein translocase component YidC [K03217]
  XACM_0907: extracellular protease precursor [K14645; EC 3.4.21.-]
  XACM_0908: extracellular protease precursor [K14645; EC 3.4.21.-]
  XACM_0909: extracellular protease precursor [K14645; EC 3.4.21.-]
  XACM_3437: Subtilisin-like serine protease [K14645; EC 3.4.21.-]
  XACM_3439: Subtilisin-like serine protease [K14645; EC 3.4.21.-]
  secE (XACM_0938): preprotein translocase subunit SecE [K03073]
  secG (XACM_2645): preprotein translocase subunit SecG [K03075]
  secY (XACM_0973): preprotein translocase subunit SecY [K03076]
  yajC (XACM_2492): preprotein translocase subunit YajC [K03210]
  secA (XACM_0784): preprotein translocase subunit SecA [K03070; EC 7.4.2.8]
  ftsY (XACM_2533): cell division protein FtsY [K03110]
  secB (XACM_0206): preprotein translocase subunit SecB [K03071]
  ffh (XACM_1266): signal recognition particle protein [K03106; EC 3.6.5.4]
  phlN1 (XACM_1007): phospholipase C precursor [K01114; EC 3.1.4.3]
  phlN2 (XACM_3079): phospholipase C precursor [K01114; EC 3.1.4.3]

[Compounds on the reference map, across all species]
Oxygen; Orthophosphate; Sulfate; Succinate semialdehyde; 4-Aminobutanoate; L-Noradrenaline; L-Adrenaline; L-Fucose; N-Butyryl-L-homoserine lactone; N-(3-Oxooctanoyl)homoserine lactone; N-Heptanoylhomoserine lactone; N-(3-Hydroxy-7-cis-tetradecenoyl)homoserine lactone; 2-Heptyl-3-hydroxy-quinolone; AI-2; 3',5'-Cyclic diGMP; CAI-1; N-Acyl-L-homoserine lactone; cis-11-Methyl-2-dodecenoic acid; 2-Heptyl-4(1H)-quinolone; N-(4-Coumaroyl)-L-homoserine lactone; (4S)-4-Hydroxy-5-phosphooxypentane-2,3-dione; N-(3-Hydroxybutanoyl)-L-homoserine lactone; N-Hexanoyl-L-homoserine lactone; N-(3-Oxohexanoyl)-L-homoserine lactone; N-Octanoyl-L-homoserine lactone; N-3-Hydroxyoctanoyl-L-homoserine lactone; N-3-Oxo-dodecanoyl-L-homoserine lactone; cis-2-Dodecenoic acid; AIP-1; CSP; CSP; Blp; SHP2; SHP3; cCF10; iCF10; cAD1; iAD1; ComX pheromone; PhrA pentapeptide; PhrC pentapeptide; PhrE pentapeptide; PhrF pentapeptide; PhrG pentapeptide; PhrH pentapeptide; PhrK pentapeptide; NprX peptide; PapR peptide; AIP-2; AIP-3; AIP-4; AgrD peptide; AgrD1 peptide; GBAP; R-THMF

[Related pathways]
  Flagellar assembly
